Organism: Boechera stricta
Source: PlantRegMap
Method: promoter motif matches that lie in conserved elements or pass the FunTFBS conservation filter

Targets with a functional binding site (FunTFBS) (52):
Bostr.0124s0012, Bostr.0556s0049, Bostr.0556s0177, Bostr.0556s0234, Bostr.0556s0402, Bostr.0568s0166, Bostr.0568s0219, Bostr.10040s0234, Bostr.10273s0424, Bostr.10689s0027, Bostr.12659s0228, Bostr.13129s0442, Bostr.13158s0217, Bostr.13158s0218, Bostr.14419s0014, Bostr.1460s0034, Bostr.15697s0307, Bostr.1774s0039, Bostr.18473s0092, Bostr.19424s0483, Bostr.20055s0093, Bostr.20055s0094, Bostr.20129s0135, Bostr.20129s0469, Bostr.20129s0471,
Bostr.20903s0031, Bostr.22252s0330, Bostr.23794s0333, Bostr.25219s0217, Bostr.25219s0296, Bostr.25542s0063, Bostr.25993s0128, Bostr.25993s0225, Bostr.25993s0284, Bostr.25993s0285, Bostr.25993s0606, Bostr.26527s0195, Bostr.26675s0410, Bostr.26833s0162, Bostr.26833s0224, Bostr.26833s0225, Bostr.2902s0135, Bostr.29246s0009, Bostr.30275s0486, Bostr.3148s0166, Bostr.3288s0011, Bostr.3640s0079, Bostr.5763s0031, Bostr.6251s0042, Bostr.6251s0159,
Bostr.7128s0542, Bostr.7867s0452

Targets with a motif in a conserved element (204):
Bostr.19424s0694 Bostr.26833s0294 Bostr.26675s0021 Bostr.7365s0061 Bostr.3148s0128 Bostr.18351s0241 Bostr.7867s0919 Bostr.20129s0316 Bostr.10273s0344 Bostr.15774s0161 Bostr.25993s0059 Bostr.2570s0074 Bostr.15774s0275 Bostr.26833s0777 Bostr.11568s0016 Bostr.10199s0136 Bostr.11793s0026 Bostr.0568s0576 Bostr.3640s0095 Bostr.10040s0290 Bostr.7921s0001 Bostr.13129s0339 Bostr.0568s0525 Bostr.2128s0096 Bostr.1460s0029
Bostr.13671s0290 Bostr.26833s0604 Bostr.13175s0052 Bostr.16335s0032 Bostr.2902s0214 Bostr.20505s0073 Bostr.1460s0143 Bostr.23794s0351 Bostr.27895s0141 Bostr.5325s0135 Bostr.13129s0322 Bostr.26833s0979 Bostr.25993s0272 Bostr.5022s0105 Bostr.7305s0054 Bostr.10040s0257 Bostr.28625s0016 Bostr.25993s0065 Bostr.25219s0468 Bostr.23794s0139 Bostr.18351s0245 Bostr.26675s0016 Bostr.13129s0433 Bostr.26833s0418 Bostr.13129s0265
Bostr.13553s0003 Bostr.19424s0300 Bostr.1460s0028 Bostr.0556s0361 Bostr.19424s0825 Bostr.5325s0099 Bostr.27991s0112 Bostr.10689s0063 Bostr.23794s0297 Bostr.15697s0345 Bostr.22252s0199 Bostr.25993s0515 Bostr.1460s0021 Bostr.10273s0381 Bostr.26833s0236 Bostr.2570s0023 Bostr.28625s0187 Bostr.9638s0004 Bostr.0124s0048 Bostr.12659s0227 Bostr.0568s0275 Bostr.1460s0144 Bostr.25993s0524 Bostr.7867s1189 Bostr.10273s0391
Bostr.7867s1348 Bostr.25219s0397 Bostr.0124s0156 Bostr.13671s0318 Bostr.15860s0005 Bostr.6864s0149 Bostr.24513s0085 Bostr.30275s0102 Bostr.25219s0276 Bostr.26675s0059 Bostr.26326s0002 Bostr.4824s0061 Bostr.20903s0164 Bostr.27991s0162 Bostr.29223s0053 Bostr.19424s0475 Bostr.28625s0105 Bostr.12659s0396 Bostr.3288s0123 Bostr.20505s0167 Bostr.19424s0553 Bostr.15697s0459 Bostr.0697s0112 Bostr.19424s1140 Bostr.20129s0128
Bostr.2902s0357 Bostr.5763s0079 Bostr.26613s0005 Bostr.25463s0181 Bostr.12722s0013 Bostr.7128s0503 Bostr.7200s0073 Bostr.13671s0055 Bostr.7903s0027 Bostr.8819s0159 Bostr.20903s0022 Bostr.0568s0557 Bostr.28625s0147 Bostr.25219s0529 Bostr.26833s0425 Bostr.3288s0073 Bostr.26833s0747 Bostr.15089s0002 Bostr.23794s0603 Bostr.6864s0109 Bostr.27991s0160 Bostr.5325s0078 Bostr.7867s0649 Bostr.22157s0129 Bostr.12659s0330
Bostr.18351s0234 Bostr.23794s0471 Bostr.0697s0126 Bostr.26833s0842 Bostr.25542s0011 Bostr.26959s0048 Bostr.26833s0002 Bostr.29827s0217 Bostr.25219s0346 Bostr.20129s0461 Bostr.25463s0140 Bostr.7867s0719 Bostr.10199s0162 Bostr.30275s0112 Bostr.26959s0404 Bostr.26833s0297 Bostr.23794s0621 Bostr.19424s0286 Bostr.29827s0239 Bostr.0568s0414 Bostr.26833s0419 Bostr.13671s0160 Bostr.13158s0285 Bostr.6251s0036 Bostr.13671s0317
Bostr.8169s0017 Bostr.16335s0031 Bostr.3877s0005 Bostr.20903s0135 Bostr.7867s0497 Bostr.30275s0473 Bostr.14419s0066 Bostr.0568s0565 Bostr.26833s0298 Bostr.19424s0844 Bostr.28625s0233 Bostr.11793s0015 Bostr.13129s0424 Bostr.12659s0118 Bostr.3053s0017 Bostr.1460s0048 Bostr.7867s1349 Bostr.13671s0151 Bostr.2983s0192 Bostr.2021s0105 Bostr.15654s0012 Bostr.26675s0438 Bostr.20903s0047 Bostr.12645s0006 Bostr.7867s0763
Bostr.13083s0053 Bostr.2570s0283 Bostr.19424s0418 Bostr.19424s0918 Bostr.1460s0111 Bostr.0568s0083 Bostr.29246s0011 Bostr.28243s0008 Bostr.20129s0214 Bostr.12659s0213 Bostr.0568s0392 Bostr.10689s0064 Bostr.18351s0303 Bostr.13158s0003 Bostr.13129s0173 Bostr.15654s0050 Bostr.23794s0541 Bostr.29827s0143 Bostr.26833s0137 Bostr.8819s0088 Bostr.29223s0057 Bostr.4824s0006 Bostr.23794s0298 Bostr.7365s0004 Bostr.15697s0346
Bostr.20129s0072 Bostr.13129s0421 Bostr.27991s0185 Bostr.11793s0014

Regulon: Bostr.25993s0129 targets
